GMP biosynthesis in Prevotella multiformis DSM 16608

Class: Purine metabolism. Proteins placed by automatic annotation (unreviewed entries).

Sub-pathway: GMP from XMP (L-Gln route)
Step 1 of 1: GMP synthase (glutamine-hydrolyzing) (EC 6.3.5.2). Genes: guaA (HMPREF9141_1000, F0F5Y4)
  XMP + L-glutamine + ATP + H2O = GMP + L-glutamate + AMP + diphosphate + 2 H(+) [RHEA:11680]
